EMBL GEMs Legionella cherrii ORW: Alanine and Aspartate Metabolism
Organism: Legionella cherrii ORW
8 reactions and 11 genes.
The model file names no subsystems; reactions are grouped by the subsystem or pathway that their identifiers have in BiGG, VMH, KEGG or MetaCyc, so a group may be only a fragment of its pathway.

- L-Alanine <-> D-Alanine in the cytosol. Alanine racemase (EC 5.1.1.1), encoded by WP_028382227.1.
- 2-Oxoglutarate + L-Alanine <-> L-Glutamate + Pyruvate in the cytosol. L-alanine transaminase (EC 2.6.1.2), encoded by WP_028381099.1 or WP_058387737.1.
- 2-Oxoglutarate + L-Aspartate <-> L-Glutamate + Oxaloacetate in the cytosol. Aspartate transaminase (EC 2.6.1.1), encoded by WP_028380867.1 or WP_058388180.1.
- L-Asparagine + H2O -> L-Aspartate + Ammonium in the periplasm. L-asparaginase (EC 3.5.1.38), encoded by WP_028382454.1.
- L-Asparagine + H2O -> L-Aspartate + Ammonium in the cytosol. L-asparaginase (EC 3.5.1.38), encoded by WP_028379843.1 or WP_028382454.1.
- L-Aspartate + ATP + L-Glutamine + H2O -> AMP + L-Asparagine + L-Glutamate + H+ + Diphosphate in the cytosol. Asparagine synthase (glutamine-hydrolysing) (EC 6.3.5.4), encoded by WP_028382495.1 or WP_058388094.1.
- L-Aspartate + ATP + Ammonium -> AMP + L-Asparagine + H+ + Diphosphate in the cytosol. Asparagine synthetase (EC 6.3.1.1), encoded by WP_028382516.1.
- L-Aspartate + H2O + O2 -> Hydrogen peroxide + Ammonium + Oxaloacetate in the cytosol. L-aspartate oxidase (EC 1.4.3.2), encoded by WP_028380092.1.

Genes: WP_028382227.1, WP_028381099.1, WP_058387737.1, WP_028379843.1, WP_028382454.1, WP_028382495.1, WP_058388094.1, WP_028382516.1, WP_028380092.1, WP_028380867.1, WP_058388180.1